# Cell cycle organisation > cytokinesis > cell-plate formation > phragmoplastin-interacting factor (PHIP1)

Organism: Davidia involucrata
Source: MapMan bin assignment (PLAZA 5.0)

Genes assigned to this bin (1):
- Dinv25975

Identifier: 13.4.2.7
Parent bin: Cell cycle organisation > cytokinesis > cell-plate formation
